Membrane Metabolism in Streptomyces ossamyceticus NRRL B 3822
Subsystem of EMBL GEMs Streptomyces ossamyceticus NRRL B 3822, a genome-scale metabolic model of Streptomyces ossamyceticus NRRL B 3822. It holds 12 reactions and 3 genes.
The model file names no subsystems; reactions are grouped by the subsystem or pathway that their identifiers have in BiGG, VMH, KEGG or MetaCyc, so a group may be only a fragment of its pathway.

reaction | equation | compartment | EC | gene rule | PMID
FASm220 | 3 H+ + (S)-Methylmalonyl-CoA + 2 NADPH + Arachidic acid -> CO2 + CoA + H2O + 2 NADP+ + Methyl behenic acid | cytosol | - | WP_055511766.1 | -
FASm240 | 3 H+ + (S)-Methylmalonyl-CoA + 2 NADPH + Methyl behenic acid -> CO2 + CoA + H2O + 2 NADP+ + Dimethyl lignoceric acid | cytosol | - | WP_055511766.1 | -
FASm260 | 3 H+ + (S)-Methylmalonyl-CoA + 2 NADPH + Dimethyl lignoceric acid -> CO2 + CoA + H2O + 2 NADP+ + Tri-methyl hexacosanoate | cytosol | - | WP_055511766.1 | -
FASm280 | 3 H+ + (S)-Methylmalonyl-CoA + 2 NADPH + Tri-methyl hexacosanoate -> CO2 + CoA + H2O + 2 NADP+ + Tetra-methyl octacosanoate | cytosol | - | WP_055511766.1 | -
PDIMAS | 2 H+ + 2 Tetra-methyl octacosanoate + Phthiocerol A -> 2 H2O + Phthiocerol dimycocerosate A (Mtb) | cytosol | - | WP_055518503.1 | -
ARACHTA | Acyl carrier protein + Arachidyl coenzyme A <-> CoA + Eicosanoyl-ACP (n-C20:0) | cytosol | - | - | -
PREPTHS | 14 H+ + 2 Malonyl-CoA + 2 (S)-Methylmalonyl-CoA + 10 NADPH + Eicosanoyl-ACP (n-C20:0) -> 2 CO2 + 4 CoA + 5 H2O + 10 NADP+ + Phthiocerol precursor bound ACP | cytosol | - | - | -
PREPHACPH | H2O + Phthiocerol precursor bound ACP -> Acyl carrier protein + H+ + Phthiocerol precursor | cytosol | - | WP_055521548.1 | -
PREPTTA | Acyl carrier protein + Phthiocerol precursor bound coenzyme A <-> CoA + Phthiocerol precursor bound ACP | cytosol | - | - | -
FACOALPREPH | ATP + CoA + Phthiocerol precursor -> AMP + Diphosphate + Phthiocerol precursor bound coenzyme A | cytosol | - | WP_055518503.1 | -
PHTHDLS | H+ + Phthiocerol precursor -> CO2 + Phthiodolone | cytosol | - | - | -
PHTHS | S-Adenosyl-L-methionine + NADPH + Phthiodolone -> S-Adenosyl-L-homocysteine + NADP+ + Phthiocerol A | cytosol | - | - | -

Genes: WP_055518503.1, WP_055511766.1, WP_055521548.1